Glycerophospholipid metabolism in Janthinobacterium agaricidamnosum

Class: Membrane lipid metabolism. Proteins placed by automatic annotation (unreviewed entries).

Member: glycerol-3-phosphate dehydrogenase [NAD(P)(+)] (EC 1.1.1.94); glycerol-3-phosphate dehydrogenase (NAD(+)) (EC 1.1.1.8). Genes: gpsA (D9M09_28030, A0A3G2EJH6)
  sn-glycerol 3-phosphate + NAD(+) = dihydroxyacetone phosphate + NADH + H(+) [RHEA:11092]
  sn-glycerol 3-phosphate + NADP(+) = dihydroxyacetone phosphate + NADPH + H(+) [RHEA:11096]
